Organism: Schrenkiella parvula
Source: MapMan bin assignment (PLAZA 5.0)

Genes assigned to this bin (3):
- Sp2g02490
- Sp6g04320
- Sp7g20180

MapMan bin: Nutrient uptake > sulfur assimilation > sulfate assimilation > (phospho)adenosine phosphosulfate reductase (APR)
Identifier: 25.2.1.3
Parent bin: Nutrient uptake > sulfur assimilation > sulfate assimilation
